Organism: Cetobacterium somerae ATCC BAA-474
Category: Metabolic
Propagated by homology from PW001896

## Description
Curcumin is metabolized by being reduced through a NADPH dependent curcumin reductase resulting in a dihydrocurcumin. This compound is then reduced again through a NADPH-dependent dihydrocurcumin reductase resulting in a tetrahydrocurcumin. It is not know yet how this compound enters E.coli

## Genes in the diagram
speE

## Compounds and other labels in the diagram
Curcumin; Dihydrocurcumin; Hydrogen Ion; NADP; NADPH; Tetrahydrocurcumin

Pathway: Curcumin Degradation (PW483831)